Aminobenzoate degradation - Paenibacillus protaetiae
KEGG pathway pprt00627
Organism: Paenibacillus protaetiae (Prokaryotes > Bacteria > Bacilli > Paenibacillus)
Genes are placed on KEGG's reference pathway by orthology. The organism may not use every step.
Class: Metabolism > Xenobiotics biodegradation and metabolism

Reactions
* Phenol => 4-Hydroxybenzoate. 4-Hydroxybenzoate <=> Phenol + CO2 (R01238, EC 4.1.1.61). Catalysed by flavin prenyltransferase: ET464_06890; 4-hydroxybenzoate decarboxylase subunit C: ET464_19370.
* Benzamide => Benzoate. Benzamide + H2O <=> Benzoate + Ammonia (R05590, EC 3.5.1.4). Catalysed by amidase: ET464_08560, ET464_15470.
